assimilatory sulfate reduction II in Paragemmobacter aquarius
Subsystem of Gemmobacter-aquarius (paromita98/RECONSTRUCTION-OF-GENOME-SCALE-METABOLIC-MODEL), a genome-scale metabolic model of Paragemmobacter aquarius. It holds 4 reactions and 1 gene.

- ATP + Sulfate ⇌ PPi + APS in the cytosol. ATP:sulfate adenylyltransferase (EC 2.7.7.4), encoded by NZ_CP028918_1_3288138_3289211.
- 2 GSH + APS → H+ + Oxidized glutathione + AMP + Sulfite in the cytosol. AMP,sulfite:glutathione-disulfide oxidoreductase (adenosine-5'-phosphosulfate-forming) (EC 1.8.4.9), no gene assigned.
- 6 H+ + Sulfite + 6 Reducedferredoxin → 3 H2O + H2S + 6 Oxidizedferredoxin in the cytosol. sulphite reductase (EC 1.8.7.1), no gene assigned.
- ATP + Selenate → PPi + H+ + Adenylylselenate in the cytosol. ATP:selenate adenylyltransferase (EC 2.7.7.4), encoded by NZ_CP028918_1_3288138_3289211.